Path2Models BMID000000140898: Chloroalkane and chloroalkene degradation
Organism: Anabaena variabilis (strain ATCC 29413 / PCC 7937)
12 reactions and 34 genes.
The model assigns no subsystems; reactions are grouped by the KEGG pathway of their KEGG reaction, so a group may be only a fragment of its pathway. Arrows are two-way because the pipeline did not curate directions.

1. reduced ferredoxin:acetylene oxidoreductase (ATP-hydrolysing), EC 1.18.6.1
   2 H(+) + reduced ferredoxin + H2O + ATP + acetylene ⇌ oxidized ferredoxin + ADP + phosphate + ethene  (intracellular)
   Genes: Ava_3916 or Ava_3917 or Ava_3930 or Ava_3937 or Ava_4026 or Ava_4027 or Ava_4028 or Ava_4029 or Ava_4046 or Ava_4054 or Ava_4247 or Ava_4248 or Ava_4249 or Ava_4255 or Ava_4478

2. trans-1,3-Dichloropropene chlorohydrolase, EC 3.8.1.5
   H2O + (E)-1,3-dichloropropene ⇌ H(+) + Cl(-) + 3-chloroprop-2-en-1-ol  (intracellular)
   Genes: Ava_0656 or Ava_1799 or Ava_2037 or Ava_3113 or Ava_5038

3. trans-3-Chloro-2-propene-1-ol:NAD+ oxidoreductase, EC 1.1.1.1
   H(+) + NADH(2-) + trans-3-Chloroallyl aldehyde ⇌ 3-chloroprop-2-en-1-ol + NAD(+)  (intracellular)
   Genes: Ava_1089 or Ava_4482

4. cis-3-chloro-2-propene-1-ol:NAD+ oxidoreductase, EC 1.1.1.1
   H(+) + NADH(2-) + cis-3-Chloroallyl aldehyde ⇌ cis-3-chloroprop-2-en-1-ol + NAD(+)  (intracellular)
   Genes: Ava_1089 or Ava_4482

5. cis-1,3-Dichloropropene chlorohydrolase, EC 3.8.1.5
   H2O + (Z)-1,3-dichloropropene ⇌ H(+) + Cl(-) + cis-3-chloroprop-2-en-1-ol  (intracellular)
   Genes: Ava_0656 or Ava_1799 or Ava_2037 or Ava_3113 or Ava_5038

6. Chloroacetic acid halidohydrolase, EC 3.8.1.10, 3.8.1.2, 3.8.1.3, 3.8.1.9
   H(+) + glycolate + Cl(-) ⇌ chloroacetate + H2O  (intracellular)
   Genes: Ava_2640 or Ava_2685

7. Chloroacetaldehyde:NAD+ oxidoreductase, EC 1.2.1.-, 1.2.1.3
   2 H(+) + NADH(2-) + chloroacetate ⇌ chloroacetaldehyde + H2O + NAD(+)  (intracellular)
   Genes: Ava_1554 or Ava_2258

8. toluene dioxygenase, EC 1.14.12.11
   4 H(+) + 3 Cl(-) + glyoxylate + NAD(+) ⇌ H(+) + NADH(2-) + trichloroethene + H2O + dioxygen  (intracellular)
   Genes: Ava_2874 or Ava_3940 or Ava_4258

9. toluene dioxygenase, EC 1.14.12.11
   5 H(+) + 2 formate + 3 Cl(-) + NAD(+) ⇌ H(+) + NADH(2-) + trichloroethene + 2 H2O + dioxygen  (intracellular)
   Genes: Ava_2874 or Ava_3940 or Ava_4258

10. 1,2-Dichloroethane halidohydrolase, EC 3.8.1.5
   H2O + 1,2-dichloroethane ⇌ H(+) + 2-chloroethanol + Cl(-)  (intracellular)
   Genes: Ava_0656 or Ava_1799 or Ava_2037 or Ava_3113 or Ava_5038 or MetaCyc_GCY3_659_MONOMER or MetaCyc_GCY3_1817_MONOMER or MetaCyc_GCY3_2060_MONOMER or MetaCyc_GCY3_3150_MONOMER or MetaCyc_GCY3_5103_MONOMER

11. R05237, EC 1.2.1.3
   H2O + trans-3-Chloroallyl aldehyde ⇌ 2 H(+) + 3-chloroacrylate  (intracellular)
   Genes: Ava_1554 or Ava_2258

12. R05238, EC 1.2.1.3
   H2O + cis-3-Chloroallyl aldehyde ⇌ 2 H(+) + cis-3-Chloroacrylic acid  (intracellular)
   Genes: Ava_1554 or Ava_2258